Ralstonia pseudosolanacearum MAFF 211271

Carbohydrate-active enzymes of this genome, by CAZy family (locus or protein name [GenBank protein]).
Taxonomy ID: 1310165
Lineage: cellular organisms; Bacteria; Pseudomonadati; Pseudomonadota; Betaproteobacteria; Burkholderiales; Burkholderiaceae; Ralstonia; Ralstonia solanacearum species complex
Glycoside Hydrolases (GH) in 43 proteins; GlycosylTransferases (GT) in 41 proteins; Polysaccharide Lyases (PL) in 2 proteins; Carbohydrate Esterases (CE) in 7 proteins; Carbohydrate-Binding Modules (CBM) in 15 proteins

GH3
  MAFF211271_24300 [BEU72875.1]
  MAFF211271_22060 (NagZ) [BEU72651.1]
GH5
  MAFF211271_33070 [BEU73752.1]
GH6+CBM2
  MAFF211271_46030 [BEU75048.1]
GH13
  MAFF211271_33820 (TreS) [BEU73827.1]
  MAFF211271_33770 [BEU73822.1]
GH15
  MAFF211271_17780 [BEU72223.1]
GH18+CBM5
  MAFF211271_34150 (fragment) [BEU73860.1]
GH23
  MAFF211271_16910 [BEU72136.1]
  MAFF211271_24870 [BEU72932.1]
  MAFF211271_05650 [BEU71010.1]
  MAFF211271_23000 [BEU72745.1]
  MAFF211271_31110 [BEU73556.1]
GH23+CBM50
  MAFF211271_13800 [BEU71825.1]
GH28
  MAFF211271_02130 [BEU70658.1]
  MAFF211271_39290 [BEU74374.1]
  MAFF211271_39780 [BEU74423.1]
  MAFF211271_39790 [BEU74424.1]
GH31
  MAFF211271_21930 [BEU72638.1]
GH32
  MAFF211271_41770 [BEU74622.1]
GH37
  MAFF211271_34170 (TreA) [BEU73862.1]
GH73
  MAFF211271_34790 (FlgJ) [BEU73924.1]
GH77
  MAFF211271_33780 (MalQ) [BEU73823.1]
GH88
  MAFF211271_40330 [BEU74478.1]
GH102
  MAFF211271_05020 [BEU70947.1]
GH103
  MAFF211271_43280 [BEU74773.1]
  MAFF211271_23440 (MltB) [BEU72789.1]
GH135
  MAFF211271_32230 [BEU73668.1]
GH166+CE21
  MAFF211271_02300 [BEU70675.1]
  MAFF211271_10080 [BEU71453.1]
GH186
  MAFF211271_34080 [BEU73853.1]
  MAFF211271_04680 [BEU70913.1]
  MAFF211271_03230 [BEU70768.1]
GH191
  MAFF211271_10360 [BEU71481.1]
GHnc
  MAFF211271_39380 [BEU74383.1]
  MAFF211271_04800 [BEU70925.1]
  MAFF211271_16340 (MltG) [BEU72079.1]
GHnc+GH13
  MAFF211271_33830 [BEU73828.1]
GT1
  MAFF211271_06790 (fragment) [BEU71124.1]
  MAFF211271_14220 [BEU71867.1]
GT2
  MAFF211271_25560 [BEU73001.1]
  MAFF211271_34970 [BEU73942.1]
  MAFF211271_10750 [BEU71520.1]
  MAFF211271_27700 [BEU73215.1]
  MAFF211271_10770 [BEU71522.1]
  MAFF211271_19100 [BEU72355.1]
  MAFF211271_34350 (PgaC) [BEU73880.1]
  MAFF211271_10760 [BEU71521.1]
  MAFF211271_25180 [BEU72963.1]
  MAFF211271_25160 [BEU72961.1]
  MAFF211271_04670 (MdoH) [BEU70912.1]
GT4
  MAFF211271_40870 [BEU74532.1]
  MAFF211271_11890 [BEU71634.1]
  MAFF211271_40600 [BEU74505.1]
  MAFF211271_40910 [BEU74536.1]
  MAFF211271_06800 [BEU71125.1]
  MAFF211271_10130 (PelF) [BEU71458.1]
GT5
  MAFF211271_33840 (GlgA) [BEU73829.1]
GT9
  MAFF211271_36910 (Waac_2) [BEU74136.1]
  MAFF211271_26330 (WaaF) [BEU73078.1]
  MAFF211271_25120 (Waac_1) [BEU72957.1]
GT19
  MAFF211271_18110 (LpxB) [BEU72256.1]
GT20
  MAFF211271_37860 (Otsa_1) [BEU74231.1]
  MAFF211271_42200 (Otsa_2) [BEU74665.1]
GT28
  MAFF211271_05350 (MurG) [BEU70980.1]
GT30
  MAFF211271_25110 (WaaA) [BEU72956.1]
GT32
  MAFF211271_34980 [BEU73943.1]
GT41
  MAFF211271_34250 [BEU73870.1]
GT51
  MAFF211271_06050 (MtgA) [BEU71050.1]
  MAFF211271_04000 [BEU70845.1]
GT83
  MAFF211271_19070 [BEU72352.1]
  MAFF211271_42920 [BEU74737.1]
GT104
  MAFF211271_22040 (EarP) [BEU72649.1]
GT119
  MAFF211271_05340 (FtsW) [BEU70979.1]
  MAFF211271_31350 (RodA) [BEU73580.1]
GT121
  MAFF211271_10740 [BEU71519.1]
GTnc
  MAFF211271_40610 [BEU74506.1]
  MAFF211271_16950 [BEU72140.1]
  MAFF211271_40620 (fragment) [BEU74507.1]
PL3
  MAFF211271_06070 [BEU71052.1]
PLnc
  MAFF211271_40880 [BEU74533.1]
CE4
  MAFF211271_27790 [BEU73224.1]
  MAFF211271_11590 (PuuE) [BEU71604.1]
CE4+GH153
  MAFF211271_34340 (PgaB) [BEU73879.1]
CE8
  MAFF211271_33000 [BEU73745.1]
CE11
  MAFF211271_05420 (LpxC) [BEU70987.1]
CBM32
  MAFF211271_34190 [BEU73864.1]
CBM48+GH13
  MAFF211271_33800 (GlgX) [BEU73825.1]
  MAFF211271_33790 (TreZ) [BEU73824.1]
  MAFF211271_33810 (GlgB) [BEU73826.1]
CBM50
  MAFF211271_22000 [BEU72645.1]
  MAFF211271_14510 [BEU71896.1]
  MAFF211271_31290 [BEU73574.1]
  MAFF211271_20330 [BEU72478.1]
  MAFF211271_14590 [BEU71904.1]
  MAFF211271_14550 [BEU71900.1]
  MAFF211271_11430 (LysM) [BEU71588.1]
CBM63
  MAFF211271_23830 [BEU72828.1]